Pathway: Wnt signaling pathway - Ursus americanus (American black bear)
KEGG pathway uar04310
Organism: Ursus americanus (American black bear) (Eukaryotes > Animals > Mammals > Carnivora)
Derived from the reference map by orthology, which does not show that the pathway is active here.
Class: Environmental Information Processing > Signal transduction

Wnt proteins are secreted morphogens that are required for basic developmental processes, such as cell-fate specification, progenitor-cell proliferation and the control of asymmetric cell division, in many different species and organs. There are at least three different Wnt pathways: the canonical pathway, the planar cell polarity (PCP) pathway and the Wnt/Ca2+ pathway. In the canonical Wnt pathway, the major effect of Wnt ligand binding to its receptor is the stabilization of cytoplasmic beta-catenin through inhibition of the bea-catenin degradation complex. Beta-catenin is then free to enter the nucleus and activate Wnt-regulated genes through its interaction with TCF (T-cell factor) family transcription factors and concomitant recruitment of coactivators. Planar cell polarity (PCP) signaling leads to the activation of the small GTPases RHOA (RAS homologue gene-family member A) and RAC1, which activate the stress kinase JNK (Jun N-terminal kinase) and ROCK (RHO-associated coiled-coil-containing protein kinase 1) and leads to remodelling of the cytoskeleton and changes in cell adhesion and motility. WNT-Ca2+ signalling is mediated through G proteins and phospholipases and leads to transient increases in cytoplasmic free calcium that subsequently activate the kinase PKC (protein kinase C) and CAMKII (calcium calmodulin mediated kinase II) and the phosphatase calcineurin.

Interactions and regulation (reference wiring, genes placed by orthology)
- Key: -> activation, -| inhibition, => induced expression, =| repressed expression, --- binding, -+- dissociation, ..> indirect effect, -/- lost interaction, ... state change.
- RSPO1 group (RSPO1, RSPO2, RSPO3, RSPO4) is linked to LGR4/LGR5/LGR6 (relation type not given)
- RSPO1 group -| RNF43; ZNRF3
- ZNRF3 -| FZD2 group (FZD2, FZD3, FZD4, FZD8, FZD5, FZD6, FZD1, FZD7, FZD10, FZD9)
- FZD2 group ..> DVL3/DVL2/DVL1
- DVL3/DVL2/DVL1 -| GSK3B
- DVL3/DVL2/DVL1 --- CSNK2A2/CSNK2A1/CSNK2B
- GSK3B --- FRAT1/FRAT2
- GSK3B -| CTNNB1 (phosphorylation)
- FRAT1/FRAT2 --- DVL3/DVL2/DVL1
- CTNNB1 -> TCF7 group (TCF7, TCF7L1, TCF7L2, LEF1)
- TCF7 group => MYC; JUN; FOSL1; CCND1/CCND2/CCND3; PPARD; MMP7
- RNF43 -| FZD2 group
- PORCN -> WNT2 group (WNT2, WNT2B, WNT3A, WNT3, WNT4, WNT5B, WNT5A, WNT6, WNT7B, WNT7A, WNT8A, WNT8B, WNT9A, WNT9B, WNT10A, WNT10B, WNT11, WNT16, WNT1)
- WNT2 group -> FZD2 group; LRP5/LRP6
- LRP5/LRP6 --- FZD2 group
- CER1 -| WNT2 group
- NOTUM -| WNT2 group
- SERPINF1 -| LRP5/LRP6
- SFRP1 group (SFRP1, SFRP2, FRZB, SFRP4, SFRP5) -| WNT2 group; FZD2 group
- CXXC4 -| DVL3/DVL2/DVL1
- PRKACB/PRKACA --- PSEN1
- PRKACB/PRKACA -| GSK3B
- PRKACB/PRKACA phosphorylates CTNNB1
- PSEN1 -> CTNNB1
- CSNK1A1 --- AXIN1/AXIN2; CTNNB1
- AXIN1/AXIN2 --- CSNK1E; DVL3/DVL2/DVL1; GSK3B; APC/APC2; CTNNB1
- APC/APC2 --- CTNNB1; DVL3/DVL2/DVL1
- LZTS2 -| CTNNB1
- MAP3K7 phosphorylates NLK
- NLK -| TCF7 group (phosphorylation)
- CHD8 -| CTNNB1
- RUVBL1 --- TCF7 group; CTNNB1
- SMAD4 -> TCF7 group
- EP300/CREBBP --- TCF7 group
- WIF1 -| WNT2 group
- DKK4/DKK2/DKK1 -| LRP5/LRP6
- SOST -| LRP5/LRP6
- BAMBI -> LRP5/LRP6; FZD2 group (binding/association)
- BAMBI -> DVL3/DVL2/DVL1
- APCDD1/APCDD1L -| WNT2 group; LRP5/LRP6
- NKD1/NKD2 -> DVL3/DVL2/DVL1
- NKD1/NKD2 -| DVL3/DVL2/DVL1
- DVL3/DVL2/DVL1 ..> RAC1/RAC2/RAC3
- DVL3/DVL2/DVL1 --- VANGL2/VANGL1; PRICKLE4 group (PRICKLE4, PRICKLE1, PRICKLE3, PRICKLE2)
- PRICKLE4 group --- VANGL2/VANGL1
- RAC1/RAC2/RAC3 -> MAPK10/MAPK9/MAPK8
- SENP2 -| DVL3/DVL2/DVL1
- TP53 ..> SIAH1/123797289 [SIAH1]
- SIAH1/123797289 [SIAH1] --- CACYBP group (CACYBP, 123784569 [CACYBP], 123791114 [CACYBP], 123793093 [CACYBP]); CTNNB1
- CACYBP group --- SKP1
- SKP1 --- TBL1XR1/TBL1X
- TBL1XR1/TBL1X --- APC/APC2
- TBL1XR1/TBL1X ubiquitinates CTNNB1
- APC/APC2 --- SKP1
- FBXW11/BTRC ubiquitinates CTNNB1
- FBXW11/BTRC --- SKP1
- SKP1 --- CUL1
- CUL1 --- RBX1
- MCC -| CCAR2
- CCAR2 -| SIRT1
- SIRT1 -| CTNNB1
- SOX17 -| TCF7 group
- CTBP2/CTBP1/123800062 [CTBP] -| TCF7 group
- TLE1 group (TLE1, TLE4, TLE2, TLE6, TLE7, TLE3) -| TCF7 group
- CTNND2 -| TCF7 group
- RHOA ..> MAPK10/MAPK9/MAPK8
- RHOA -+- DAAM2/DAAM1
- RHOA -> ROCK2
- DAAM2/DAAM1 --- DVL3/DVL2/DVL1
- WNT11 -> FZD2 group
- FZD2 group --- GPC4; ROR1/ROR2; RYK
- INVS --- DVL3/DVL2/DVL1
- WNT5B/WNT5A -> FZD2 group
- FZD2 group ..> PLCB3 group (PLCB3, PLCB1, PLCB4, PLCB2)
- PLCB3 group is linked to CAMK2G group (CAMK2G, CAMK2B, CAMK2D, CAMK2A), PPP3CC group (PPP3CC, PPP3CB, PPP3CA, PPP3R2, PPP3R1) and PRKCA/PRKCB/PRKCG via Calcium cation
- PPP3CC group dephosphorylates NFATC1 group (NFATC1, NFATC2, NFATC3, NFATC4)

Genes
- PPARD (123776192): peroxisome proliferator-activated receptor delta [K04504]
- ROR2 (123776400): tyrosine-protein kinase transmembrane receptor ROR2 [K05123; EC 2.7.10.1]
- CTBP2 (123776579): C-terminal-binding protein 2 [K04496; EC 1.1.1.428]
- RNF43 (123776835): LOW QUALITY PROTEIN: E3 ubiquitin-protein ligase RNF43 [K15694; EC 2.3.2.27]
- SERPINF1 (123777047): pigment epithelium-derived factor [K19614]
- NLK (123777097): serine/threonine-protein kinase NLK [K04468; EC 2.7.11.24]
- CCAR2 (123777367): cell cycle and apoptosis regulator protein 2 isoform X1 [K25816]
- FZD3 (123777397): frizzled-3 [K02329]
- PPP3CC (123777460): serine/threonine-protein phosphatase 2B catalytic subunit gamma isoform isoform X1 [K04348; EC 3.1.3.16]
- CTBP1 (123777837): C-terminal-binding protein 1 isoform X1 [K04496; EC 1.1.1.428]
- NOTUM (123777950): palmitoleoyl-protein carboxylesterase NOTUM [K19882; EC 3.1.1.98]
- RAC3 (123777961): ras-related C3 botulinum toxin substrate 3 isoform X1 [K07861]
- WNT5B (123778248): protein Wnt-5b [K00444]
- LRP5 (123778354): low-density lipoprotein receptor-related protein 5 [K03068]
- CCND1 (123778441): G1/S-specific cyclin-D1 [K04503]
- PLCB3 (123778465): 1-phosphatidylinositol 4,5-bisphosphate phosphodiesterase beta-3 [K05858; EC 3.1.4.11]
- FOSL1 (123778499): fos-related antigen 1 [K04502]
- ROCK2 (123778572): rho-associated protein kinase 2 isoform X1 [K17388; EC 2.7.11.39]
- PRKCB (123778823): protein kinase C beta type isoform X1 [K19662; EC 2.7.11.13]
- SENP2 (123778919): sentrin-specific protease 2 isoform X1 [K03345; EC 3.4.22.68]
- DVL3 (123778942): segment polarity protein dishevelled homolog DVL-3 isoform X1 [K02353]
- PRICKLE4 (123779153): prickle-like protein 4 [K04511]
- CCND3 (123779180): G1/S-specific cyclin-D3 isoform X1 [K10152]
- APC (123779308): adenomatous polyposis coli protein isoform X1 [K02085]
- MCC (123779322): colorectal mutant cancer protein isoform X1 [K26734]
- WNT10A (123779460): protein Wnt-10a [K01357]
- WNT6 (123779462): protein Wnt-6 [K00445]
- RHOA (123780073): transforming protein RhoA [K04513]
- DKK4 (123780296): dickkopf-related protein 4 [K02165]
- SFRP1 (123780300): secreted frizzled-related protein 1 [K02166]
- FZD10 (123780512): frizzled-10 [K02842]
- RBX1 (123780699): E3 ubiquitin-protein ligase RBX1 [K03868; EC 2.3.2.32]
- CSNK1E (123780701): casein kinase I isoform X1 [K08960; EC 2.7.11.1]
- RAC2 (123780787): ras-related C3 botulinum toxin substrate 2 isoform X1 [K07860]
- CBY1 (123780838): protein chibby homolog 1 [K23402]
- WNT7B (123780840): protein Wnt-7b [K00572]
- EP300 (123780918): histone acetyltransferase p300 isoform X1 [K04498; EC 2.3.1.48]
- PPP3R2 (123781022): calcineurin subunit B type 2 [K06268]
- INVS (123781047): inversin isoform X1 [K19626]
- CER1 (123781226): cerberus [K01645]
- TLE1 (123781485): transducin-like enhancer protein 1 isoform X1 [K04497]
- TLE4 (123781507): transducin-like enhancer protein 4 isoform X1 [K04497]
- CCND2 (123781570): G1/S-specific cyclin-D2 [K10151]
- LRP6 (123781781): low-density lipoprotein receptor-related protein 6 [K03068]
- RSPO1 (123782254): R-spondin-1 [K19471]
- WNT4 (123782322): protein Wnt-4 isoform X1 [K00408]
- PPP3CB (123782828): serine/threonine-protein phosphatase 2B catalytic subunit beta isoform isoform X1 [K04348; EC 3.1.3.16]
- CAMK2G (123782837): calcium/calmodulin-dependent protein kinase type II subunit gamma isoform X1 [K04515; EC 2.7.11.17]
- SIRT1 (123782872): NAD-dependent protein deacetylase sirtuin-1 isoform X1 [K11411; EC 2.3.1.286]
- AXIN1 (123783241): axin-1 isoform X1 [K02157]
- CREBBP (123783593): CREB-binding protein isoform X1 [K04498; EC 2.3.1.48]
- VANGL2 (123783696): LOW QUALITY PROTEIN: vang-like protein 2 [K04510]
- SFRP5 (123783798): secreted frizzled-related protein 5 [K02222]
- CHD8 (123783932): chromodomain-helicase-DNA-binding protein 8 isoform X1 [K04494; EC 5.6.2.-]
- FRAT2 (123783968): GSK-3-binding protein FRAT2 [K03096]
- FRAT1 (123783969): proto-oncogene FRAT1 [K03069]
- GSK3B (123784023): glycogen synthase kinase-3 beta isoform X1 [K03083; EC 2.7.11.26]
- 123784569: calcyclin binding protein [K04507]
- FZD9 (123784748): frizzled-9 [K02842]
- DAAM2 (123784807): disheveled-associated activator of morphogenesis 2 isoform X1 [K04512]
- FZD8 (123784863): frizzled-8 [K02375]
- CTNND2 (123785398): catenin delta-2 [K23491]
- LGR6 (123785855): leucine-rich repeat-containing G-protein coupled receptor 6 [K08399]
- PPP3R1 (123786008): calcineurin subunit B type 1 isoform X1 [K06268]
- TBL1XR1 (123786403): F-box-like/WD repeat-containing protein TBL1XR1 isoform X1 [K04508]
- SOX17 (123786727): transcription factor SOX-17 [K04495]
- PRKCG (123786995): protein kinase C gamma type [K19663; EC 2.7.11.13]
- GPC4 (123787093): glypican-4 [K08110]
- LGR5 (123787126): leucine-rich repeat-containing G-protein coupled receptor 5 [K04308]
- WIF1 (123787168): wnt inhibitory factor 1 isoform X1 [K01691]
- SMAD4 (123787394): mothers against decapentaplegic homolog 4 isoform X1 [K04501]
- NFATC1 (123787495): nuclear factor of activated T-cells, cytoplasmic 1 isoform X1 [K04446]
- PORCN (123787597): LOW QUALITY PROTEIN: protein-serine O-palmitoleoyltransferase porcupine [K00181; EC 2.3.1.250]
- MAPK10 (123788054): mitogen-activated protein kinase 10 isoform X1 [K04440; EC 2.7.11.24]
- ZNRF3 (123788140): E3 ubiquitin-protein ligase ZNRF3 isoform X1 [K16273; EC 2.3.2.27]
- RYK (123788393): tyrosine-protein kinase RYK isoform X1 [K05128; EC 2.7.10.1]
- FBXW11 (123788591): F-box/WD repeat-containing protein 11 isoform X1 [K03362]
- CUL1 (123788818): cullin-1 [K03347]
- PPP3CA (123788880): serine/threonine-protein phosphatase 2B catalytic subunit alpha isoform isoform X1 [K04348; EC 3.1.3.16]
- WNT2 (123789031): protein Wnt-2 [K00182]
- FZD1 (123789304): frizzled-1 [K02432]
- SFRP4 (123789414): secreted frizzled-related protein 4 [K02185]
- CAMK2B (123789460): calcium/calmodulin-dependent protein kinase type II subunit beta isoform X1 [K04515; EC 2.7.11.17]
- WNT16 (123789562): protein Wnt-16 [K01558]
- APCDD1 (123789919): protein APCDD1 [K25812]
- TCF7 (123790349): transcription factor 7 isoform X1 [K02620]
- SKP1 (123790350): S-phase kinase-associated protein 1 [K03094]
- MAPK9 (123790496): mitogen-activated protein kinase 9 isoform X1 [K04440; EC 2.7.11.24]
- WNT8A (123790582): protein Wnt-8a [K00714]
- CSNK2B (123791006): casein kinase II subunit beta [K03115]
- 123791114: calcyclin binding protein [K04507]
- TP53 (123792132): cellular tumor antigen p53 [K04451]
- DVL2 (123792171): segment polarity protein dishevelled homolog DVL-2 isoform X1 [K02353]
- MMP7 (123792350): matrilysin [K01397; EC 3.4.24.23]
- CTNNB1 (123792803): catenin beta-1 [K02105]
- 123793093: calcyclin binding protein [K04507]
- SFRP2 (123793206): secreted frizzled-related protein 2 [K02176]
- CAMK2D (123793341): calcium/calmodulin-dependent protein kinase type II subunit delta isoform X1 [K04515; EC 2.7.11.17]
- LEF1 (123793375): lymphoid enhancer-binding factor 1 isoform X1 [K04492]
- DKK2 (123793383): dickkopf-related protein 2 [K02165]
- CXXC4 (123793399): CXXC-type zinc finger protein 4 isoform X1 [K03344]
- TLE2 (123793967): transducin-like enhancer protein 2 isoform X1 [K04497]
- TLE6 (123793969): transducin-like enhancer protein 6 isoform X1 [K04497]
- APC2 (123794019): adenomatous polyposis coli protein 2 [K02085]
- WNT1 (123794641): proto-oncogene Wnt-1 [K03209]
- WNT10B (123794643): protein Wnt-10b [K01357]
- PRICKLE1 (123794838): prickle-like protein 1 [K04511]
- VANGL1 (123795033): vang-like protein 1 [K04510]
- WNT2B (123795067): protein Wnt-2b [K00182]
- PRKACB (123795272): cAMP-dependent protein kinase catalytic subunit beta isoform X1 [K04345; EC 2.7.11.11]
- ROR1 (123795355): inactive tyrosine-protein kinase transmembrane receptor ROR1 [K05122; EC 2.7.10.1]
- JUN (123795376): transcription factor AP-1 [K04448]
- DKK1 (123795500): dickkopf-related protein 1 [K02165]
- NFATC4 (123795735): nuclear factor of activated T-cells, cytoplasmic 4 isoform X1 [K17334]
- WNT8B (123795867): protein Wnt-8b [K00714]
- LZTS2 (123795878): leucine zipper putative tumor suppressor 2 isoform X1 [K26471]
- BTRC (123795885): F-box/WD repeat-containing protein 1A isoform X1 [K03362]
- TCF7L2 (123795969): transcription factor 7-like 2 isoform X1 [K04491]
- DVL1 (123796097): segment polarity protein dishevelled homolog DVL-1 isoform X1 [K02353]
- PRICKLE3 (123797181): LOW QUALITY PROTEIN: prickle planar cell polarity protein 3 [K04511]
- 123797289: E3 ubiquitin-protein ligase SIAH1-like [K04506; EC 2.3.2.27]
- WNT3A (123797350): LOW QUALITY PROTEIN: protein Wnt-3a [K00312]
- WNT9A (123797351): protein Wnt-9a isoform X1 [K01064]
- RSPO3 (123797613): LOW QUALITY PROTEIN: R-spondin-3 [K23098]
- RSPO2 (123797800): R-spondin-2 isoform X1 [K23097]
- FZD6 (123797814): frizzled-6 [K02376]
- FRZB (123798108): secreted frizzled-related protein 3 [K25481]
- FZD7 (123798210): frizzled-7 [K02432]
- FZD5 (123798254): frizzled-5 [K02375]
- SIAH1 (123798384): E3 ubiquitin-protein ligase SIAH1 isoform X1 [K04506; EC 2.3.2.27]
- NKD1 (123798395): protein naked cuticle homolog 1 [K03213]
- CSNK2A2 (123798458): casein kinase II subunit alpha' isoform X1 [K03097; EC 2.7.11.1]
- MAP3K7 (123798551): mitogen-activated protein kinase kinase kinase 7 isoform X1 [K04427; EC 2.7.11.25]
- WNT5A (123798771): protein Wnt-5a [K00444]
- CSNK2A1 (123798805): casein kinase II subunit alpha isoform X1 [K03097; EC 2.7.11.1]
- PRICKLE2 (123798819): prickle-like protein 2 isoform X1 [K04511]
- CCDC88C (123798890): protein Daple isoform X1 [K25811]
- PSEN1 (123799015): presenilin-1 isoform X1 [K04505; EC 3.4.23.-]
- NKD2 (123799104): protein naked cuticle homolog 2 [K03213]
- APCDD1L (123799352): protein APCDD1-like [K25812]
- NFATC2 (123799385): nuclear factor of activated T-cells, cytoplasmic 2 isoform X1 [K17332]
- LGR4 (123799468): leucine-rich repeat-containing G-protein coupled receptor 4 isoform X1 [K04309]
- TCF7L1 (123799645): LOW QUALITY PROTEIN: transcription factor 7-like 1 [K04490]
- PLCB1 (123799710): 1-phosphatidylinositol 4,5-bisphosphate phosphodiesterase beta-1 isoform X1 [K05858; EC 3.1.4.11]
- PLCB4 (123799736): 1-phosphatidylinositol 4,5-bisphosphate phosphodiesterase beta-4 [K05858; EC 3.1.4.11]
- 123800062: uncharacterized protein LOC123800062 [K04496; EC 1.1.1.428]
- MAPK8 (123800287): mitogen-activated protein kinase 8 isoform X1 [K04440; EC 2.7.11.24]
- TLE7 (123800545): transducin-like enhancer protein 7 [K04497]
- DAAM1 (123800713): disheveled-associated activator of morphogenesis 1 [K04512]
- TLE3 (123800779): transducin-like enhancer protein 3 isoform X1 [K04497]
- RSPO4 (123800802): R-spondin-4 [K23099]
- SMAD3 (123800821): mothers against decapentaplegic homolog 3 [K23605]
- CACYBP (123801388): calcyclin binding protein [K04507]
- PRKACA (123801768): cAMP-dependent protein kinase catalytic subunit alpha [K04345; EC 2.7.11.11]
- CCN4 (123801899): CCN family member 4 isoform X1 [K22471]
- MYC (123801908): myc proto-oncogene protein [K04377]
- RUVBL1 (123802007): ruvB-like 1 [K04499; EC 5.6.2.4]
- WNT7A (123802020): protein Wnt-7a [K00572]
- BAMBI (123802256): BMP and activin membrane-bound inhibitor homolog [K10162]
- RAC1 (123802589): ras-related C3 botulinum toxin substrate 1 [K04392]
- TBL1X (123802727): F-box-like/WD repeat-containing protein TBL1X [K04508]
- FZD2 (123802992): frizzled-2 [K02235]
- AXIN2 (123803074): axin-2 isoform X1 [K04385]
- SOST (123803108): sclerostin [K16834]
- WNT9B (123803160): protein Wnt-9b [K01064]
- WNT3 (123803212): proto-oncogene Wnt-3 [K00312]
- PRKCA (123803224): protein kinase C alpha type isoform X1 [K02677; EC 2.7.11.13]
- NFATC3 (123803502): nuclear factor of activated T-cells, cytoplasmic 3 isoform X1 [K17333]
- CSNK1A1 (123803631): casein kinase I isoform X1 [K08957; EC 2.7.11.1]
- CAMK2A (123803651): calcium/calmodulin-dependent protein kinase type II subunit alpha isoform X1 [K04515; EC 2.7.11.17]
- FZD4 (123803840): frizzled-4 [K02354]
- WNT11 (123804241): protein Wnt-11 [K01384]
- PLCB2 (123804253): 1-phosphatidylinositol 4,5-bisphosphate phosphodiesterase beta-2 isoform X1 [K05858; EC 3.1.4.11]

Compounds on the reference map, across all species
Calcium cation

Related pathways
- MAPK signaling pathway; Cell cycle; p53 signaling pathway; Ubiquitin mediated proteolysis; TGF-beta signaling pathway; Focal adhesion; Adherens junction; Alzheimer disease
